FMO oxidises nucleophiles

Organism: Xenopus tropicalis
Source: Reactome R-XTR-217271; GO: xenobiotic metabolic process (GO:0006805)

Inferred computationally, by protein orthology, from the curated human pathway; names of forms and residue numbers follow that pathway's proteins.

Part of: Phase I - Functionalization of compounds

PMID: 15922018, 12951812

Steps (the source gives no order):

(1) FMO3:FAD N-oxidises TMA to TMAO
Equation: TMA + H+ + O2 + NADPH → NADP+ + H2O + TMAO
Location: endoplasmic reticulum lumen
Catalyst: FMO3:FAD [endoplasmic reticulum membrane], N,N-dimethylaniline monooxygenase activity (EC 1.14.13.8)
Where:
  TMA = trimethylamine
  TMAO = trimethylamine N-oxide
  FMO3:FAD = complex of FMO3, FAD
PMID: 9536088, 5048998, 23563705, 4195988

(2) FMO2:FAD:Mg2+ S-oxidises MTZ
Equation: MTZ + H+ + O2 + NADPH → NADP+ + H2O + MTZ-SOX
Location: endoplasmic reticulum lumen
Catalyst: FMO2:FAD:Mg2+ [endoplasmic reticulum membrane], monooxygenase activity
Where:
  MTZ = methimazole
  MTZ-SOX = methimazole S-oxide
  FMO2:FAD:Mg2+ = complex of Mg2+, Homologues of FMO2, FAD
  Homologues of FMO2 = any of fmo1, FMO2
PMID: 11744609

(3) FMO1:FAD N-oxidises TAM
Equation: TAM + H+ + O2 + NADPH → NADP+ + TAMO + H2O
Location: endoplasmic reticulum lumen
Catalyst: FMO1:FAD [endoplasmic reticulum membrane], N,N-dimethylaniline monooxygenase activity (EC 1.14.13.8)
Where:
  TAM = tamoxifen [Guide to Pharmacology:1016]
  TAMO = tamoxifen N-oxide
  FMO1:FAD = complex of fmo3, FAD
PMID: 15987777

Participating genes (3): fmo1, fmo2, fmo3